A KEGG organism pathway
Organism: Candidatus Moanibacter tarae (Prokaryotes > Bacteria > Verrucomicrobiota > Moanibacter)
Genes are placed on KEGG's reference pathway by orthology. The organism may not use every step.

## Reaction sequence 1 (genes listed for only part of it)
Step 1: alpha-D-Glucose => alpha-D-Glucose 6-phosphate. ATP + alpha-D-Glucose <=> ADP + alpha-D-Glucose 6-phosphate (R01786, EC 2.7.1.2). Catalysed by glucokinase: glkA (DF168_00305).
Step 2: alpha-D-Glucose 6-phosphate <=> D-Fructose 6-phosphate (R13199, EC 5.3.1.9). Catalysed by glucose-6-phosphate isomerase: pgi (DF168_01714); glucose-6-phosphate isomerase, archaeal: pgiA (DF168_02228).
Step 3: D-Fructose 6-phosphate => D-Fructose 1,6-bisphosphate. ATP + D-Fructose 6-phosphate <=> ADP + D-Fructose 1,6-bisphosphate (R00756, EC 2.7.1.11). Catalysed by ATP-dependent phosphofructokinase / diphosphate-dependent phosphofructokinase: pfp (DF168_02031).
Step 4: D-Fructose 1,6-bisphosphate <=> Glycerone phosphate + D-Glyceraldehyde 3-phosphate (R01068, EC 4.1.2.13). Catalysed by fructose-bisphosphate aldolase, class I: fda (DF168_01138).
Step 5: Glycerone phosphate <=> D-Glyceraldehyde 3-phosphate. D-Glyceraldehyde 3-phosphate <=> Glycerone phosphate (R01015, EC 5.3.1.1). Catalysed by triosephosphate isomerase (TIM): tpiA (DF168_00867).
Step 6: D-Glyceraldehyde 3-phosphate <=> 3-Phospho-D-glyceroyl phosphate. D-Glyceraldehyde 3-phosphate + Orthophosphate + NAD+ <=> 3-Phospho-D-glyceroyl phosphate + NADH + H+ (R01061, EC 1.2.1.12). Catalysed by glyceraldehyde 3-phosphate dehydrogenase (phosphorylating): gap2 (DF168_02126).
Step 7: 3-Phospho-D-glyceroyl phosphate <=> 3-Phospho-D-glycerate. ATP + 3-Phospho-D-glycerate <=> ADP + 3-Phospho-D-glyceroyl phosphate (R01512, EC 2.7.2.3). Catalysed by phosphoglycerate kinase: pgk_tpi (DF168_00868).
Step 8: 3-Phospho-D-glycerate <=> 2-Phospho-D-glycerate. 2-Phospho-D-glycerate <=> 3-Phospho-D-glycerate (R01518, EC 5.4.2.12). Catalysed by 2,3-bisphosphoglycerate-independent phosphoglycerate mutase: gpmI (DF168_00904).
Step 9: 2-Phospho-D-glycerate <=> Phosphoenolpyruvate. 2-Phospho-D-glycerate <=> Phosphoenolpyruvate + H2O (R00658, EC 4.2.1.11). Catalysed by enolase 1/2/3: eno (DF168_01819).
Step 10: Phosphoenolpyruvate => Pyruvate. Reaction R00200. No gene is listed for this step.

## Reaction sequence 2 (genes listed for only part of it)
Step 1: Oxaloacetate => Phosphoenolpyruvate. GTP + Oxaloacetate <=> GDP + Phosphoenolpyruvate + CO2 (R00431, EC 4.1.1.32). Catalysed by phosphoenolpyruvate carboxykinase (GTP): pckG (DF168_00873). Alternatively: ITP + Oxaloacetate <=> IDP + Phosphoenolpyruvate + CO2 (R00726, EC 4.1.1.32). Catalysed by phosphoenolpyruvate carboxykinase (GTP): pckG.
Step 2: Phosphoenolpyruvate <=> 2-Phospho-D-glycerate. Reaction R00658 (eno), as in step 9 of reaction sequence 1.
Step 3: 2-Phospho-D-glycerate <=> 3-Phospho-D-glycerate. Reaction R01518 (gpmI), as in step 8 of reaction sequence 1.
Step 4: 3-Phospho-D-glycerate <=> 3-Phospho-D-glyceroyl phosphate. Reaction R01512 (pgk_tpi), as in step 7 of reaction sequence 1.
Step 5: 3-Phospho-D-glyceroyl phosphate <=> D-Glyceraldehyde 3-phosphate. Reaction R01061 (gap2), as in step 6 of reaction sequence 1.
Step 6: D-Glyceraldehyde 3-phosphate <=> Glycerone phosphate. Reaction R01015 (tpiA), as in step 5 of reaction sequence 1.
Step 7: Glycerone phosphate + D-Glyceraldehyde 3-phosphate <=> D-Fructose 1,6-bisphosphate. Reaction R01068 (fda), as in step 4 of reaction sequence 1.
Step 8: D-Fructose 1,6-bisphosphate => D-Fructose 6-phosphate. Reaction R00762. No gene is listed for this step.

## Further reactions
- Pyruvate <=> Acetyl-CoA. 2 Reduced ferredoxin + Acetyl-CoA + CO2 + 2 H+ <=> 2 Oxidized ferredoxin + Pyruvate + CoA (R01196, EC 1.2.7.11). Catalysed by 2-oxoglutarate/2-oxoacid ferredoxin oxidoreductase subunit alpha: korA_1 (DF168_00638), korA_2 (DF168_02088); 2-oxoglutarate/2-oxoacid ferredoxin oxidoreductase subunit beta: korB_1 (DF168_00637), korB_2 (DF168_02089).
- [Dihydrolipoyllysine-residue acetyltransferase] S-acetyldihydrolipoyllysine <=> Acetyl-CoA + Enzyme N6-(dihydrolipoyl)lysine. Acetyl-CoA + Enzyme N6-(dihydrolipoyl)lysine <=> CoA + [Dihydrolipoyllysine-residue acetyltransferase] S-acetyldihydrolipoyllysine (R02569, EC 2.3.1.12). Catalysed by pyruvate dehydrogenase E2 component (dihydrolipoyllysine-residue acetyltransferase): pdhC_1 (DF168_00277), pdhC_2 (DF168_01318).
- Enzyme N6-(dihydrolipoyl)lysine <=> Enzyme N6-(lipoyl)lysine. Enzyme N6-(dihydrolipoyl)lysine + NAD+ <=> Enzyme N6-(lipoyl)lysine + NADH + H+ (R07618, EC 1.8.1.4). Catalysed by dihydrolipoyl dehydrogenase: DF168_01892.
- alpha-D-Glucose <=> beta-D-Glucose (R01602, EC 5.1.3.3). Catalysed by aldose 1-epimerase: mro (DF168_02115).
- beta-D-Glucose => beta-D-Glucose 6-phosphate. ATP + beta-D-Glucose <=> ADP + beta-D-Glucose 6-phosphate (R01600, EC 2.7.1.2). Catalysed by glucokinase: glkA.
- alpha-D-Glucose 6-phosphate <=> beta-D-Glucose 6-phosphate (R02739, EC 5.3.1.9). Catalysed by glucose-6-phosphate isomerase: pgi; glucose-6-phosphate isomerase, archaeal: pgiA.
- alpha-D-Glucose 6-phosphate <=> beta-D-Fructose 6-phosphate (R02740, EC 5.3.1.9). Catalysed by glucose-6-phosphate isomerase: pgi; glucose-6-phosphate isomerase, archaeal: pgiA.
- D-Fructose 6-phosphate <=> D-Fructose 1,6-bisphosphate. Diphosphate + D-Fructose 6-phosphate <=> Orthophosphate + D-Fructose 1,6-bisphosphate (R00764, EC 2.7.1.90). Catalysed by ATP-dependent phosphofructokinase / diphosphate-dependent phosphofructokinase: pfp.
- Pyruvate <=> Phosphoenolpyruvate. ATP + Pyruvate + Orthophosphate <=> AMP + Phosphoenolpyruvate + Diphosphate (R00206, EC 2.7.9.1). Catalysed by pyruvate, orthophosphate dikinase: ppdK (DF168_01822).
- Acetate => Acetyl-CoA. ATP + Acetate + CoA <=> AMP + Diphosphate + Acetyl-CoA (R00235, EC 6.2.1.1). Catalysed by acetyl-CoA synthetase: acsA (DF168_01144), acs (DF168_01243).
- D-Glucose 1-phosphate => alpha-D-Glucose. D-Glucose 1-phosphate + H2O <=> alpha-D-Glucose + Orthophosphate (R00947, EC 3.1.3.10). Catalysed by glucose-1-phosphatase: yihX (DF168_00494).
- D-Glucose 1-phosphate <=> alpha-D-Glucose 6-phosphate (R00959, EC 5.4.2.2). Catalysed by phosphoglucomutase: pgcA (DF168_02156).
- Ethanol <=> Acetaldehyde. Ethanol + 2 Ferricytochrome c <=> 2 Ferrocytochrome c + Acetaldehyde + 2 H+ (R05198, EC 1.1.2.8). Catalysed by alcohol dehydrogenase (cytochrome c): qgdA (DF168_00619).

Name of this pathway: Glycolysis / Gluconeogenesis - Candidatus Moanibacter tarae
KEGG pathway mtar00010
Class: Metabolism > Carbohydrate metabolism

Glycolysis is the process of converting glucose into pyruvate and generating small amounts of ATP (energy) and NADH (reducing power). It is a central pathway that produces important precursor metabolites: six-carbon compounds of glucose-6P and fructose-6P and three-carbon compounds of glycerone-P, glyceraldehyde-3P, glycerate-3P, phosphoenolpyruvate, and pyruvate. Acetyl-CoA, another important precursor metabolite, is produced by oxidative decarboxylation of pyruvate. When the enzyme genes of this pathway are examined in completely sequenced genomes, the reaction steps of three-carbon compounds from glycerone-P to pyruvate form a conserved core module, which is found in almost all organisms and which sometimes contains operon structures in bacterial genomes. Gluconeogenesis is a synthesis pathway of glucose from noncarbohydrate precursors. It is essentially a reversal of glycolysis with minor variations of alternative paths.
